L-tryptophan degradation via kynurenine pathway in Roseibium hamelinense

Class: Amino-acid degradation. Proteins placed by automatic annotation (unreviewed entries).

Sub-pathway: L-kynurenine from L-tryptophan
Step 2 of 2: arylformamidase (EC 3.5.1.9). Genes: kynB (JM93_02028, A0A562T278)
  N-formyl-L-kynurenine + H2O = L-kynurenine + formate + H(+) [RHEA:13009]
